A KEGG organism pathway
Organism: Poecilia latipinna (sailfin molly) (Eukaryotes > Animals > Fishes > other Teleostei)
Derived from the reference map by orthology, which does not show that the pathway is active here.

Interactions and regulation (reference wiring, genes placed by orthology)
* Ultra-long-chain omega-hydroxy fatty acid binds krt8 group (krt8, krt5, 106934905 [KRT2], 106935309 [KRT2], 106943307 [KRT2], 106952775 [KRT2], 106952776 [KRT2], 106954120 [KRT2]).

Genes
* 106937586: serine palmitoyltransferase 2-like isoform X1 [K00654; EC 2.3.1.50]
* 106940016: serine palmitoyltransferase 3-like [K00654; EC 2.3.1.50]
* 106943913: serine palmitoyltransferase 1-like [K00654; EC 2.3.1.50]
* 106943916: serine palmitoyltransferase 1-like [K00654; EC 2.3.1.50]
* sptlc2b (106956891): serine palmitoyltransferase 2 [K00654; EC 2.3.1.50]
* ugcg (106938062): ceramide glucosyltransferase [K00720; EC 2.4.1.80]
* gba1 (106964218): glucosylceramidase [K01201; EC 3.2.1.45]
* furinb (106945049): furin [K01349; EC 3.4.21.75]
* furina (106948985): furin-1-like isoform X1 [K01349; EC 3.4.21.75]
* capn1 (106935684): calpain-1 catalytic subunit-like [K01367; EC 3.4.22.52]
* 106937324: calpain-A-like [K01367; EC 3.4.22.52]
* 106943754: calpain-8-like [K01367; EC 3.4.22.52]
* 106959256: calpain-1 catalytic subunit-like [K01367; EC 3.4.22.52]
* 106961192: calpain-1 catalytic subunit-like isoform X1 [K01367; EC 3.4.22.52]
* blmh (106935092): bleomycin hydrolase [K01372; EC 3.4.22.40]
* padi2 (106946723): protein-arginine deiminase type-2 isoform X1 [K01481; EC 3.5.3.15]
* hal (106946077): histidine ammonia-lyase [K01745; EC 4.3.1.3]
* 106960967: serine/threonine-protein phosphatase 2A regulatory subunit A [K03456]
* ppp2r2aa (106950427): serine/threonine-protein phosphatase 2A 55 kDa regulatory subunit B alpha isoform isoform X1 [K04354]
* 106955572: serine/threonine-protein phosphatase 2A 55 kDa regulatory subunit B alpha isoform-like isoform X1 [K04354]
* ppp2ca (106935268): serine/threonine-protein phosphatase 2A catalytic subunit alpha isoform [K04382; EC 3.1.3.16]
* 106941149: serine/threonine-protein phosphatase 2A catalytic subunit beta isoform [K04382; EC 3.1.3.16]
* 106955401: serine/threonine-protein phosphatase 2A catalytic subunit beta isoform-like [K04382; EC 3.1.3.16]
* kdsr (106949140): 3-ketodihydrosphingosine reductase [K04708; EC 1.1.1.102]
* tgm1l1 (106962974): protein-glutamine gamma-glutamyltransferase K [K05619; EC 2.3.2.13]
* 106963192: protein-glutamine gamma-glutamyltransferase K-like [K05619; EC 2.3.2.13]
* 106935113: protein-glutamine gamma-glutamyltransferase 2-like [K05622; EC 2.3.2.13]
* 106936659: protein-glutamine gamma-glutamyltransferase E-like [K05622; EC 2.3.2.13]
* 106936660: protein-glutamine gamma-glutamyltransferase E-like [K05622; EC 2.3.2.13]
* 106937715: protein-glutamine gamma-glutamyltransferase E-like [K05622; EC 2.3.2.13]
* 106947329: protein-glutamine gamma-glutamyltransferase E-like [K05622; EC 2.3.2.13]
* tgm5l (106952139): protein-glutamine gamma-glutamyltransferase 5-like [K05622; EC 2.3.2.13]
* 106957074: protein-glutamine gamma-glutamyltransferase E-like [K05622; EC 2.3.2.13]
* 106941506: uncharacterized protein LOC106941506 [K05646]
* abca12 (106962468): ATP-binding cassette sub-family A member 12 [K05646]
* cldn14 (106936473): claudin-14 [K06087]
* cldn33b (106936933): putative claudin-24 [K06087]
* 106939931: claudin-15-like isoform X1 [K06087]
* cldn15la (106940258): claudin-15-like [K06087]
* cldn34a (106942177): claudin-34 [K06087]
* 106942756: claudin-4-like isoform X1 [K06087]
* 106942757: claudin-4-like [K06087]
* 106942758: claudin-4-like [K06087]
* 106943784: putative claudin-24 [K06087]
* 106943814: claudin-4-like [K06087]
* 106944458: claudin-9-like [K06087]
* cldn26 (106944543): putative claudin-24 [K06087]
* 106945452: claudin-8-like [K06087]
* 106945460: claudin-17-like [K06087]
* cldn8.1 (106945696): claudin-4-like [K06087]
* cldnk (106946608): claudin-4-like [K06087]
* 106947571: claudin-4-like [K06087]
* 106947580: claudin-4-like [K06087]
* 106947587: claudin-4-like [K06087]
* cldnj (106947600): claudin-4-like [K06087]
* 106947610: claudin-4-like [K06087]
* 106947618: claudin-4-like [K06087]
* 106947623: claudin-3-like [K06087]
* 106947632: claudin-4-like [K06087]
* 106947640: claudin-4-like [K06087]
* cldn3c (106950047): claudin-3-like [K06087]
* 106950049: claudin-4-like [K06087]
* 106950050: claudin-4-like [K06087]
* cldn29 (106950051): claudin-like protein ZF-A89 isoform X1 [K06087]
* 106950052: claudin-like protein ZF-A89 [K06087]
* 106950053: claudin-4-like [K06087]
* 106950054: claudin-like protein ZF-A89 [K06087]
* 106950055: claudin-4-like [K06087]
* 106950056: claudin-4-like [K06087]
* 106950637: claudin-7-B-like [K06087]
* cldn11a (106951026): claudin-11 [K06087]
* 106952549: claudin-23-like [K06087]
* 106952606: claudin-23-like [K06087]
* cldn15a (106954571): claudin-15 [K06087]
* cldn2 (106954653): claudin-2 [K06087]
* 106954680: claudin-10-like isoform X1 [K06087]
* 106954692: claudin-10-like [K06087]
* 106954998: claudin-10-like [K06087]
* 106955530: claudin-19-like [K06087]
* 106955970: claudin-4-like [K06087]
* 106955981: claudin-4-like [K06087]
* 106955982: claudin-4-like isoform X1 [K06087]
* 106955983: claudin-4-like [K06087]
* 106955984: claudin-4-like [K06087]
* cldn19 (106956032): claudin-19 isoform X1 [K06087]
* 106956390: claudin-1-like [K06087]
* cldn23l (106956528): claudin-23-like [K06087]
* cldn5a (106956808): claudin-5 [K06087]
* cldn7a (106956931): claudin-7-A [K06087]
* cldn35 (106957536): claudin-4-like [K06087]
* 106958058: claudin-4-like [K06087]
* 106958059: claudin-4-like [K06087]
* 106958064: claudin-4-like [K06087]
* 106958065: claudin-3-like [K06087]
* cldn5b (106958271): claudin-5-like [K06087]
* 106958481: claudin-20-like [K06087]
* 106958593: claudin-10-like [K06087]
* cldn10e (106958603): claudin-10-like [K06087]
* cldn10d (106958604): claudin-10-like [K06087]
* 106961033: claudin-11-like [K06087]
* cldn12 (106961806): claudin-12 [K06087]
* cldn20 (106962115): claudin-20 [K06087]
* cldn15lb (106962658): claudin-1 [K06087]
* 106950985: occludin-like [K06088]
* col4a5 (106934561): collagen alpha-5(IV) chain-like [K06237]
* col4a2 (106934720): collagen alpha-2(IV) chain [K06237]
* 106935717: collagen alpha-1(I) chain-like [K06237]
* 106935718: collagen alpha-5(IV) chain-like [K06237]
* 106936656: collagen alpha-4(IV) chain-like [K06237]
* 106938109: collagen alpha-5(IV) chain-like isoform X1 [K06237]
* col4a6 (106938449): collagen alpha-6(IV) chain isoform X1 [K06237]
* col4a1 (106955664): collagen alpha-1(IV) chain [K06237]
* col4a3 (106958822): collagen alpha-1(I) chain-like [K06237]
* lama5 (106935858): laminin, alpha 3/5 [K06240]
* 106949138: laminin, alpha 3/5 [K06240]
* lamc2 (106941740): laminin, gamma 2 [K06246]
* 106946956: integrin alpha-6-like isoform X1 [K06485]
* 106946957: integrin alpha-6-like [K06485]
* itga6a (106963645): integrin alpha-6-like isoform X1 [K06485]
* itgb4 (106952098): integrin beta-4 isoform X1 [K06525]
* 106935468: collagen type XVII alpha [K07603]
* col17a1b (106947682): collagen type XVII alpha [K07603]
* krt18a.1 (106935310): keratin, type I cytoskeletal 18-like [K07604]
* 106935312: keratin, type I cytoskeletal 18-like [K07604]
* 106939082: keratin, type I cytoskeletal 13-like isoform X1 [K07604]
* 106939084: keratin, type I cytoskeletal 13-like [K07604]
* 106946431: keratin, type I cytoskeletal 18-like isoform X1 [K07604]
* 106951891: keratin, type I cytoskeletal 13-like [K07604]
* krt18 (106952773): keratin, type I cytoskeletal 18 [K07604]
* 106954119: keratin, type I cytoskeletal 18-like [K07604]
* krt1-c5 (106954303): keratin, type I cytoskeletal 18-like [K07604]
* 106961651: keratin, type I cytoskeletal 13-like [K07604]
* 106961652: keratin, type I cytoskeletal 13-like [K07604]
* 106963826: keratin, type I cytoskeletal 13-like isoform X1 [K07604]
* 106963836: keratin, type I cytoskeletal 13-like [K07604]
* 106963842: keratin, type I cytoskeletal 19-like [K07604]
* 106963843: keratin, type I cytoskeletal 13-like isoform X1 [K07604]
* 106963844: keratin, type I cytoskeletal 13-like [K07604]
* 106963845: keratin, type I cytoskeletal 13-like [K07604]
* 106934905: keratin, type II cytoskeletal 8-like [K07605]
* krt8 (106935308): keratin, type II cytoskeletal 8-like [K07605]
* 106935309: keratin, type II cytoskeletal 8-like [K07605]
* 106943307: keratin, type II cytoskeletal 8-like [K07605]
* krt5 (106947658): intermediate filament protein ON3-like [K07605]
* 106952775: keratin, type II cytoskeletal 8-like [K07605]
* 106952776: keratin, type II cytoskeletal 8-like isoform X1 [K07605]
* 106954120: intermediate filament protein ON3-like isoform X1 [K07605]
* st14a (106936792): suppressor of tumorigenicity 14 protein [K08670; EC 3.4.21.109]
* 106941993: suppressor of tumorigenicity 14 protein-like [K08670; EC 3.4.21.109]
* st14 (106945868): suppressor of tumorigenicity 14 protein-like isoform X1 [K08670; EC 3.4.21.109]
* ephx2 (106949506): bifunctional epoxide hydrolase 2 isoform X1 [K08726; EC 3.3.2.10, 3.1.3.76]
* 106945971: long-chain fatty acid transport protein 1-like [K08745; EC 6.2.1.-]
* slc27a1a (106946678): long-chain fatty acid transport protein 1 [K08745; EC 6.2.1.-]
* slc27a4 (106948310): long-chain fatty acid transport protein 4 isoform X1 [K08745; EC 6.2.1.-]
* jupa (106963833): junction plakoglobin-like isoform X1 [K10056]
* elovl1a (106934638): elongation of very long chain fatty acids protein 1-like isoform X1 [K10247; EC 2.3.1.199]
* elovl1b (106963699): elongation of very long chain fatty acids protein 1-like isoform X1 [K10247; EC 2.3.1.199]
* 106949271: elongation of very long chain fatty acids protein 4-like [K10249; EC 2.3.1.199]
* 106952157: elongation of very long chain fatty acids protein 4-like [K10249; EC 2.3.1.199]
* 106953590: elongation of very long chain fatty acids protein 4-like [K10249; EC 2.3.1.199]
* elovl8a (106963616): elongation of very long chain fatty acids protein 4-like isoform X1 [K10249; EC 2.3.1.199]
* dspa (106958826): desmoplakin isoform X1 [K10381]
* dst (106964760): dystonin [K10382]
* ppl (106952115): periplakin [K10386]
* pkp1a (106946645): plakophilin 1 [K10387]
* 106954214: plakophilin 1 [K10387]
* plecb (106961743): plectin [K10388]
* ppp2r3b (106934692): serine/threonine-protein phosphatase 2A regulatory subunit B'' [K11583]
* ppp2r3a (106947752): serine/threonine-protein phosphatase 2A regulatory subunit B'' [K11583]
* ppp2r3c (106954013): serine/threonine-protein phosphatase 2A regulatory subunit B'' [K11583]
* ppp2r5d (106937409): serine/threonine-protein phosphatase 2A regulatory subunit B' [K11584]
* 106937856: serine/threonine-protein phosphatase 2A regulatory subunit B' [K11584]
* 106939205: serine/threonine-protein phosphatase 2A regulatory subunit B' [K11584]
* ppp2r5b (106948303): serine/threonine-protein phosphatase 2A regulatory subunit B' [K11584]
* ppp2r5a (106955317): serine/threonine-protein phosphatase 2A regulatory subunit B' [K11584]
* ppp2r5cb (106955544): serine/threonine-protein phosphatase 2A regulatory subunit B' [K11584]
* 106953804: plakophilin 2 [K12642]
* abhd5a (106953446): 1-acylglycerol-3-phosphate O-acyltransferase ABHD5 isoform X1 [K13699; EC 2.3.1.51]
* 106957474: 1-acylglycerol-3-phosphate O-acyltransferase ABHD5-like [K13699; EC 2.3.1.51]
* col7a1 (106950519): collagen type VII alpha [K16628]
* gba2 (106944720): non-lysosomal glucosylceramidase [K17108; EC 3.2.1.45]
* s100a10b (106951167): protein S100-A1-like [K17274]
* 106954697: protein S100-A1-like [K17274]
* 106958151: hydroperoxide isomerase ALOXE3-like isoform X1 [K18684; EC 4.2.1.152, 5.4.4.7]
* 106959115: arachidonate 12-lipoxygenase, 12R-type-like isoform X1 [K18684; EC 4.2.1.152, 5.4.4.7]
* 106954696: protein S100-A4 [K23761]
* cers3b (106956231): ceramide synthase 2-like isoform X1 [K24622; EC 2.3.1.297, 2.3.1.298]
* cers3a (106959127): ceramide synthase 3 isoform X1 [K24622; EC 2.3.1.297, 2.3.1.298]
* 106958774: kazrin-like isoform X1 [K28344]
* pkp3a (106947742): plakophilin 3 [K28841]
* pkp3b (106959122): plakophilin 3 [K28841]

The pathway described above: Cornified envelope formation - Poecilia latipinna (sailfin molly)
KEGG pathway plai04382
Class: Organismal Systems > Development and regeneration
